Regulon: LOC105043373 targets
Species: Elaeis guineensis
Database: PlantRegMap
Product: transcription factor PCF2
Method: promoter scan with the factor's binding motif, no further support

Genes with the motif in their promoter (1744):
LOC105031934, LOC105031935, LOC105031938, LOC105031961, LOC105031973, LOC105031986, LOC105032024, LOC105032034, LOC105032044, LOC105032048, LOC105032057, LOC105032107, LOC105032121, LOC105032127, LOC105032140, LOC105032166, LOC105032170, LOC105032190, LOC105032213, LOC105032218, LOC105032221, LOC105032257, LOC105032259, LOC105032389, LOC105032402,
LOC105032435, LOC105032437, LOC105032456, LOC105032465, LOC105032476, LOC105032477, LOC105032502, LOC105032509, LOC105032514, LOC105032557, LOC105032568, LOC105032583, LOC105032627, LOC105032707, LOC105032733, LOC105032760, LOC105032793, LOC105032806, LOC105032830, LOC105032835, LOC105032845, LOC105032857, LOC105032859, LOC105032905, LOC105032913,
LOC105032920, LOC105032922, LOC105032937, LOC105032944, LOC105032962, LOC105032983, LOC105033007, LOC105033009, LOC105033049, LOC105033055, LOC105033056, LOC105033057, LOC105033063, LOC105033099, LOC105033124, LOC105033166, LOC105033188, LOC105033207, LOC105033225, LOC105033242, LOC105033282, LOC105033326, LOC105033333, LOC105033347, LOC105033348,
LOC105033353, LOC105033361, LOC105033378, LOC105033392, LOC105033394, LOC105033451, LOC105033469, LOC105033474, LOC105033482, LOC105033488, LOC105033489, LOC105033494, LOC105033508, LOC105033541, LOC105033552, LOC105033595, LOC105033623, LOC105033640, LOC105033670, LOC105033834, LOC105033846, LOC105033884, LOC105033890, LOC105033895, LOC105033943,
LOC105033954, LOC105033956, LOC105033998, LOC105034004, LOC105034010, LOC105034046, LOC105034056, LOC105034068, LOC105034083, LOC105034091, LOC105034101, LOC105034116, LOC105034141, LOC105034148, LOC105034149, LOC105034167, LOC105034177, LOC105034187, LOC105034204, LOC105034225, LOC105034236, LOC105034238, LOC105034242, LOC105034267, LOC105034275,
LOC105034292, LOC105034311, LOC105034334, LOC105034346, LOC105034375, LOC105034409, LOC105034415, LOC105034429, LOC105034432, LOC105034448, LOC105034525, LOC105034528, LOC105034533, LOC105034539, LOC105034558, LOC105034632, LOC105034637, LOC105034663, LOC105034669, LOC105034712, LOC105034775, LOC105034776, LOC105034785, LOC105034797, LOC105034806,
LOC105034807, LOC105034830, LOC105034861, LOC105034885, LOC105034896, LOC105034929, LOC105034941, LOC105034946, LOC105034970, LOC105034979, LOC105034993, LOC105034994, LOC105035036, LOC105035054, LOC105035061, LOC105035089, LOC105035134, LOC105035137, LOC105035139, LOC105035176, LOC105035180, LOC105035213, LOC105035222, LOC105035262, LOC105035293,
LOC105035310, LOC105035313, LOC105035318, LOC105035330, LOC105035343, LOC105035406, LOC105035460, LOC105035461, LOC105035462, LOC105035463, LOC105035466, LOC105035468, LOC105035500, LOC105035522, LOC105035534, LOC105035544, LOC105035572, LOC105035579, LOC105035581, LOC105035599, LOC105035607, LOC105035630, LOC105035641, LOC105035670, LOC105035685,
LOC105035740, LOC105035746, LOC105035757, LOC105035769, LOC105035773, LOC105035781, LOC105035815, LOC105035816, LOC105035883, LOC105035907, LOC105035933, LOC105035949, LOC105035977, LOC105035991, LOC105036016, LOC105036063, LOC105036083, LOC105036102, LOC105036116, LOC105036130, LOC105036181, LOC105036183, LOC105036191, LOC105036205, LOC105036211,
LOC105036248, LOC105036311, LOC105036405, LOC105036431, LOC105036432, LOC105036466, LOC105036473, LOC105036518, LOC105036578, LOC105036602, LOC105036650, LOC105036673, LOC105036683, LOC105036736, LOC105036753, LOC105036826, LOC105036827, LOC105036914, LOC105036961, LOC105036995, LOC105037010, LOC105037036, LOC105037041, LOC105037100, LOC105037130,
LOC105037173, LOC105037198, LOC105037223, LOC105037313, LOC105037318, LOC105037335, LOC105037343, LOC105037351, LOC105037380, LOC105037448, LOC105037537, LOC105037566, LOC105037567, LOC105037628, LOC105037710, LOC105037729, LOC105037795, LOC105037837, LOC105037838, LOC105037879, LOC105037922, LOC105037923, LOC105037928, LOC105037930, LOC105037982,
LOC105038003, LOC105038005, LOC105038013, LOC105038027, LOC105038031, LOC105038048, LOC105038051, LOC105038053, LOC105038056, LOC105038065, LOC105038092, LOC105038097, LOC105038109, LOC105038145, LOC105038181, LOC105038184, LOC105038185, LOC105038196, LOC105038198, LOC105038218, LOC105038222, LOC105038263, LOC105038268, LOC105038316, LOC105038330,
LOC105038346, LOC105038367, LOC105038376, LOC105038386, LOC105038387, LOC105038421, LOC105038433, LOC105038438, LOC105038499, LOC105038512, LOC105038547, LOC105038576, LOC105038584, LOC105038611, LOC105038624, LOC105038633, LOC105038635, LOC105038637, LOC105038659, LOC105038664, LOC105038670, LOC105038676, LOC105038680, LOC105038681, LOC105038717,
LOC105038777, LOC105038787, LOC105038788, LOC105038794, LOC105038801, LOC105038805, LOC105038807, LOC105038850, LOC105038866, LOC105038875, LOC105038878, LOC105038920, LOC105038951, LOC105038953, LOC105038968, LOC105038993, LOC105038994, LOC105039003, LOC105039007, LOC105039040, LOC105039046, LOC105039091, LOC105039093, LOC105039101, LOC105039154,
LOC105039162, LOC105039185, LOC105039187, LOC105039200, LOC105039221, LOC105039247, LOC105039253, LOC105039256, LOC105039266, LOC105039288, LOC105039290, LOC105039300, LOC105039315, LOC105039330, LOC105039332, LOC105039334, LOC105039344, LOC105039347, LOC105039425, LOC105039430, LOC105039431, LOC105039445, LOC105039465, LOC105039489, LOC105039543,
LOC105039571, LOC105039600, LOC105039609, LOC105039612, LOC105039635, LOC105039641, LOC105039657, LOC105039662, LOC105039678, LOC105039689, LOC105039690, LOC105039698, LOC105039781, LOC105039788, LOC105039795, LOC105039809, LOC105039837, LOC105039846, LOC105039860, LOC105039877, LOC105039896, LOC105039898, LOC105039902, LOC105039906, LOC105039910,
LOC105039966, LOC105039994, LOC105040002, LOC105040009, LOC105040012, LOC105040115, LOC105040120, LOC105040122, LOC105040130, LOC105040138, LOC105040141, LOC105040143, LOC105040151, LOC105040174, LOC105040195, LOC105040206, LOC105040237, LOC105040242, LOC105040251, LOC105040271, LOC105040275, LOC105040284, LOC105040294, LOC105040369, LOC105040377,
LOC105040387, LOC105040398, LOC105040401, LOC105040426, LOC105040441, LOC105040448, LOC105040455, LOC105040539, LOC105040555, LOC105040561, LOC105040565, LOC105040575, LOC105040603, LOC105040613, LOC105040649, LOC105040676, LOC105040677, LOC105040686, LOC105040737, LOC105040775, LOC105040778, LOC105040821, LOC105040823, LOC105040867, LOC105040887,
LOC105040909, LOC105040919, LOC105040924, LOC105040972, LOC105040990, LOC105040995, LOC105041002, LOC105041016, LOC105041040, LOC105041051, LOC105041071, LOC105041075, LOC105041086, LOC105041092, LOC105041115, LOC105041127, LOC105041151, LOC105041160, LOC105041168, LOC105041230, LOC105041246, LOC105041253, LOC105041257, LOC105041281, LOC105041288,
LOC105041315, LOC105041324, LOC105041325, LOC105041359, LOC105041360, LOC105041365, LOC105041379, LOC105041414, LOC105041421, LOC105041428, LOC105041437, LOC105041461, LOC105041482, LOC105041491, LOC105041516, LOC105041576, LOC105041595, LOC105041596, LOC105041598, LOC105041602, LOC105041604, LOC105041615, LOC105041621, LOC105041636, LOC105041643,
LOC105041645, LOC105041648, LOC105041652, LOC105041653, LOC105041675, LOC105041689, LOC105041704, LOC105041705, LOC105041706, LOC105041715, LOC105041774, LOC105041802, LOC105041804, LOC105041806, LOC105041822, LOC105041828, LOC105041831, LOC105041837, LOC105041863, LOC105041899, LOC105041903, LOC105041912, LOC105041928, LOC105041931, LOC105041951,
LOC105041970, LOC105041983, LOC105042027, LOC105042053, LOC105042092, LOC105042097, LOC105042099, LOC105042131, LOC105042137, LOC105042140, LOC105042149, LOC105042156, LOC105042161, LOC105042164, LOC105042181, LOC105042189, LOC105042275, LOC105042288, LOC105042296, LOC105042379, LOC105042417, LOC105042436, LOC105042521, LOC105042538, LOC105042547,
LOC105042568, LOC105042612, LOC105042613, LOC105042624, LOC105042632, LOC105042635, LOC105042638, LOC105042641, LOC105042649, LOC105042651, LOC105042655, LOC105042657, LOC105042658, LOC105042663, LOC105042682, LOC105042696, LOC105042703, LOC105042785, LOC105042814, LOC105042824, LOC105042826, LOC105042860, LOC105042864, LOC105042874, LOC105042877,
LOC105042889, LOC105042900, LOC105042941, LOC105042945, LOC105042952, LOC105042961, LOC105042964, LOC105042970, LOC105042975, LOC105043038, LOC105043044, LOC105043054, LOC105043068, LOC105043078, LOC105043079, LOC105043130, LOC105043131, LOC105043144, LOC105043158, LOC105043171, LOC105043187, LOC105043202, LOC105043216, LOC105043226, LOC105043236,
LOC105043253, LOC105043267, LOC105043290, LOC105043293, LOC105043310, LOC105043323, LOC105043332, LOC105043339, LOC105043375, LOC105043382, LOC105043390, LOC105043411, LOC105043415, LOC105043420, LOC105043427, LOC105043443, LOC105043466, LOC105043472, LOC105043622, LOC105043631, LOC105043632, LOC105043638, LOC105043657, LOC105043678, LOC105043712,
LOC105043725, LOC105043743, LOC105043759, LOC105043791, LOC105043846, LOC105043848, LOC105043859, LOC105043886, LOC105043913, LOC105043951, LOC105043961, LOC105043963, LOC105043964, LOC105044007, LOC105044021, LOC105044023, LOC105044027, LOC105044043, LOC105044076, LOC105044078, LOC105044082, LOC105044135, LOC105044177, LOC105044203, LOC105044208,
LOC105044214, LOC105044237, LOC105044259, LOC105044311, LOC105044328, LOC105044351, LOC105044381, LOC105044400, LOC105044419, LOC105044447, LOC105044449, LOC105044497, LOC105044507, LOC105044509, LOC105044523, LOC105044525, LOC105044532, LOC105044561, LOC105044583, LOC105044585, LOC105044586, LOC105044598, LOC105044614, LOC105044647, LOC105044664,
LOC105044676, LOC105044679, LOC105044689, LOC105044694, LOC105044766, LOC105044777, LOC105044797, LOC105044807, LOC105044810, LOC105044811, LOC105044841, LOC105044846, LOC105044848, LOC105044867, LOC105044900, LOC105044902, LOC105044928, LOC105044935, LOC105044939, LOC105044957, LOC105044984, LOC105044985, LOC105044988, LOC105045032, LOC105045050,
LOC105045054, LOC105045059, LOC105045138, LOC105045148, LOC105045195, LOC105045203, LOC105045214, LOC105045224, LOC105045247, LOC105045252, LOC105045253, LOC105045288, LOC105045290, LOC105045350, LOC105045353, LOC105045357, LOC105045368, LOC105045381, LOC105045397, LOC105045402, LOC105045420, LOC105045441, LOC105045454, LOC105045474, LOC105045488,
LOC105045502, LOC105045535, LOC105045545, LOC105045568, LOC105045596, LOC105045657, LOC105045690, LOC105045718, LOC105045735, LOC105045741, LOC105045769, LOC105045797, LOC105045811, LOC105045815, LOC105045822, LOC105045824, LOC105045830, LOC105045831, LOC105045832, LOC105045838, LOC105045842, LOC105045845, LOC105045849, LOC105045852, LOC105045863,
LOC105045868, LOC105045920, LOC105045959, LOC105045960, LOC105045961, LOC105045963, LOC105045967, LOC105045972, LOC105045988, LOC105046008, LOC105046010, LOC105046048, LOC105046085, LOC105046087, LOC105046123, LOC105046147, LOC105046170, LOC105046224, LOC105046287, LOC105046299, LOC105046306, LOC105046322, LOC105046337, LOC105046357, LOC105046371,
LOC105046377, LOC105046405, LOC105046439, LOC105046447, LOC105046462, LOC105046500, LOC105046503, LOC105046509, LOC105046520, LOC105046532, LOC105046537, LOC105046546, LOC105046551, LOC105046559, LOC105046574, LOC105046590, LOC105046610, LOC105046623, LOC105046626, LOC105046629, LOC105046653, LOC105046661, LOC105046662, LOC105046709, LOC105046719,
LOC105046735, LOC105046756, LOC105046772, LOC105046793, LOC105046807, LOC105046817, LOC105046829, LOC105046850, LOC105046855, LOC105046857, LOC105046876, LOC105046896, LOC105046948, LOC105046971, LOC105046983, LOC105047036, LOC105047037, LOC105047062, LOC105047076, LOC105047085, LOC105047101, LOC105047165, LOC105047169, LOC105047172, LOC105047190,
LOC105047209, LOC105047232, LOC105047245, LOC105047279, LOC105047284, LOC105047290, LOC105047307, LOC105047317, LOC105047321, LOC105047360, LOC105047364, LOC105047386, LOC105047399, LOC105047424, LOC105047459, LOC105047465, LOC105047481, LOC105047494, LOC105047524, LOC105047529, LOC105047534, LOC105047551, LOC105047558, LOC105047566, LOC105047583,
LOC105047584, LOC105047605, LOC105047613, LOC105047614, LOC105047633, LOC105047636, LOC105047639, LOC105047665, LOC105047693, LOC105047739, LOC105047748, LOC105047758, LOC105047766, LOC105047782, LOC105047806, LOC105047830, LOC105047852, LOC105047880, LOC105047894, LOC105047906, LOC105047911, LOC105047914, LOC105047930, LOC105047937, LOC105047945,
LOC105047961, LOC105047970, LOC105047985, LOC105047988, LOC105048006, LOC105048055, LOC105048086, LOC105048088, LOC105048101, LOC105048116, LOC105048134, LOC105048164, LOC105048192, LOC105048232, LOC105048244, LOC105048254, LOC105048287, LOC105048316, LOC105048338, LOC105048349, LOC105048383, LOC105048385, LOC105048404, LOC105048468, LOC105048477,
LOC105048482, LOC105048499, LOC105048509, LOC105048545, LOC105048551, LOC105048579, LOC105048607, LOC105048613, LOC105048615, LOC105048621, LOC105048625, LOC105048640, LOC105048644, LOC105048647, LOC105048697, LOC105048699, LOC105048718, LOC105048722, LOC105048735, LOC105048752, LOC105048756, LOC105048769, LOC105048793, LOC105048804, LOC105048825,
LOC105048834, LOC105048845, LOC105048850, LOC105048851, LOC105048855, LOC105048874, LOC105048878, LOC105048883, LOC105048929, LOC105048949, LOC105048990, LOC105048997, LOC105049050, LOC105049052, LOC105049053, LOC105049054, LOC105049061, LOC105049072, LOC105049073, LOC105049080, LOC105049113, LOC105049119, LOC105049126, LOC105049140, LOC105049162,
LOC105049176, LOC105049182, LOC105049203, LOC105049208, LOC105049222, LOC105049244, LOC105049278, LOC105049291, LOC105049302, LOC105049312, LOC105049329, LOC105049346, LOC105049366, LOC105049373, LOC105049385, LOC105049407, LOC105049419, LOC105049421, LOC105049444, LOC105049445, LOC105049452, LOC105049458, LOC105049478, LOC105049526, LOC105049536,
LOC105049545, LOC105049571, LOC105049598, LOC105049607, LOC105049611, LOC105049659, LOC105049665, LOC105049673, LOC105049690, LOC105049741, LOC105049756, LOC105049761, LOC105049789, LOC105049821, LOC105049852, LOC105049871, LOC105049882, LOC105049889, LOC105049896, LOC105049912, LOC105049933, LOC105049965, LOC105050023, LOC105050029, LOC105050036,
LOC105050072, LOC105050080, LOC105050093, LOC105050136, LOC105050160, LOC105050163, LOC105050173, LOC105050184, LOC105050189, LOC105050195, LOC105050201, LOC105050213, LOC105050242, LOC105050292, LOC105050320, LOC105050324, LOC105050330, LOC105050331, LOC105050336, LOC105050340, LOC105050356, LOC105050362, LOC105050365, LOC105050367, LOC105050371,
LOC105050383, LOC105050384, LOC105050388, LOC105050394, LOC105050395, LOC105050397, LOC105050408, LOC105050418, LOC105050426, LOC105050427, LOC105050434, LOC105050440, LOC105050459, LOC105050466, LOC105050479, LOC105050488, LOC105050489, LOC105050490, LOC105050494, LOC105050498, LOC105050504, LOC105050513, LOC105050516, LOC105050525, LOC105050529,
LOC105050641, LOC105050685, LOC105050687, LOC105050699, LOC105050714, LOC105050732, LOC105050747, LOC105050748, LOC105050773, LOC105050800, LOC105050806, LOC105050816, LOC105050853, LOC105050856, LOC105050878, LOC105050881, LOC105050930, LOC105050938, LOC105050946, LOC105050961, LOC105050965, LOC105050987, LOC105050997, LOC105051000, LOC105051015,
LOC105051037, LOC105051040, LOC105051052, LOC105051062, LOC105051070, LOC105051073, LOC105051098, LOC105051100, LOC105051128, LOC105051150, LOC105051155, LOC105051182, LOC105051185, LOC105051197, LOC105051202, LOC105051230, LOC105051238, LOC105051244, LOC105051279, LOC105051282, LOC105051314, LOC105051324, LOC105051326, LOC105051340, LOC105051357,
LOC105051380, LOC105051397, LOC105051406, LOC105051429, LOC105051437, LOC105051473, LOC105051486, LOC105051497, LOC105051532, LOC105051541, LOC105051542, LOC105051543, LOC105051573, LOC105051583, LOC105051605, LOC105051660, LOC105051661, LOC105051664, LOC105051666, LOC105051678, LOC105051700, LOC105051720, LOC105051770, LOC105051776, LOC105051808,
LOC105051828, LOC105051845, LOC105051849, LOC105051868, LOC105051922, LOC105051935, LOC105051940, LOC105051947, LOC105051967, LOC105051969, LOC105051990, LOC105051994, LOC105052069, LOC105052074, LOC105052087, LOC105052128, LOC105052151, LOC105052153, LOC105052202, LOC105052226, LOC105052272, LOC105052282, LOC105052293, LOC105052300, LOC105052318,
LOC105052322, LOC105052342, LOC105052365, LOC105052388, LOC105052389, LOC105052394, LOC105052430, LOC105052445, LOC105052450, LOC105052483, LOC105052489, LOC105052498, LOC105052502, LOC105052513, LOC105052518, LOC105052533, LOC105052538, LOC105052552, LOC105052556, LOC105052574, LOC105052593, LOC105052603, LOC105052656, LOC105052659, LOC105052685,
LOC105052726, LOC105052730, LOC105052739, LOC105052750, LOC105052754, LOC105052763, LOC105052765, LOC105052815, LOC105052875, LOC105052920, LOC105052974, LOC105052991, LOC105052994, LOC105052999, LOC105053014, LOC105053022, LOC105053049, LOC105053054, LOC105053068, LOC105053073, LOC105053077, LOC105053095, LOC105053134, LOC105053162, LOC105053188,
LOC105053194, LOC105053200, LOC105053204, LOC105053213, LOC105053224, LOC105053241, LOC105053244, LOC105053288, LOC105053306, LOC105053337, LOC105053346, LOC105053385, LOC105053389, LOC105053404, LOC105053414, LOC105053419, LOC105053420, LOC105053433, LOC105053443, LOC105053456, LOC105053461, LOC105053462, LOC105053516, LOC105053545, LOC105053561,
LOC105053589, LOC105053601, LOC105053603, LOC105053623, LOC105053649, LOC105053698, LOC105053706, LOC105053723, LOC105053731, LOC105053752, LOC105053766, LOC105053774, LOC105053778, LOC105053789, LOC105053794, LOC105053826, LOC105053827, LOC105053852, LOC105053855, LOC105053868, LOC105053870, LOC105053875, LOC105053948, LOC105053957, LOC105053962,
LOC105053969, LOC105053975, LOC105053986, LOC105053989, LOC105053992, LOC105054026, LOC105054047, LOC105054106, LOC105054109, LOC105054121, LOC105054129, LOC105054130, LOC105054145, LOC105054153, LOC105054181, LOC105054206, LOC105054231, LOC105054232, LOC105054241, LOC105054271, LOC105054313, LOC105054320, LOC105054350, LOC105054390, LOC105054425,
LOC105054459, LOC105054460, LOC105054470, LOC105054512, LOC105054521, LOC105054524, LOC105054580, LOC105054583, LOC105054604, LOC105054620, LOC105054640, LOC105054670, LOC105054768, LOC105054774, LOC105054811, LOC105054815, LOC105054819, LOC105054831, LOC105054838, LOC105054839, LOC105054864, LOC105054889, LOC105054953, LOC105054968, LOC105055020,
LOC105055033, LOC105055040, LOC105055051, LOC105055063, LOC105055066, LOC105055071, LOC105055079, LOC105055097, LOC105055101, LOC105055109, LOC105055132, LOC105055135, LOC105055144, LOC105055153, LOC105055160, LOC105055179, LOC105055192, LOC105055194, LOC105055240, LOC105055256, LOC105055276, LOC105055289, LOC105055340, LOC105055352, LOC105055360,
LOC105055364, LOC105055369, LOC105055376, LOC105055381, LOC105055383, LOC105055385, LOC105055423, LOC105055443, LOC105055447, LOC105055456, LOC105055476, LOC105055478, LOC105055484, LOC105055487, LOC105055490, LOC105055497, LOC105055520, LOC105055521, LOC105055525, LOC105055531, LOC105055551, LOC105055552, LOC105055558, LOC105055565, LOC105055567,
LOC105055576, LOC105055581, LOC105055590, LOC105055614, LOC105055630, LOC105055636, LOC105055640, LOC105055662, LOC105055674, LOC105055692, LOC105055693, LOC105055709, LOC105055718, LOC105055726, LOC105055751, LOC105055766, LOC105055773, LOC105055774, LOC105055811, LOC105055832, LOC105055840, LOC105055850, LOC105055853, LOC105055872, LOC105055882,
LOC105055937, LOC105055938, LOC105055988, LOC105055994, LOC105056001, LOC105056018, LOC105056042, LOC105056051, LOC105056067, LOC105056068, LOC105056081, LOC105056124, LOC105056140, LOC105056147, LOC105056150, LOC105056151, LOC105056155, LOC105056158, LOC105056204, LOC105056257, LOC105056269, LOC105056272, LOC105056277, LOC105056282, LOC105056288,
LOC105056291, LOC105056299, LOC105056304, LOC105056321, LOC105056363, LOC105056392, LOC105056403, LOC105056425, LOC105056437, LOC105056446, LOC105056451, LOC105056459, LOC105056493, LOC105056532, LOC105056536, LOC105056554, LOC105056559, LOC105056561, LOC105056580, LOC105056603, LOC105056668, LOC105056676, LOC105056682, LOC105056715, LOC105056716,
LOC105056797, LOC105056807, LOC105056809, LOC105056815, LOC105056828, LOC105056838, LOC105056839, LOC105056840, LOC105056861, LOC105056871, LOC105056930, LOC105056933, LOC105056964, LOC105056997, LOC105057000, LOC105057020, LOC105057033, LOC105057104, LOC105057112, LOC105057151, LOC105057166, LOC105057170, LOC105057220, LOC105057289, LOC105057311,
LOC105057317, LOC105057332, LOC105057359, LOC105057378, LOC105057382, LOC105057383, LOC105057401, LOC105057403, LOC105057433, LOC105057442, LOC105057452, LOC105057457, LOC105057472, LOC105057482, LOC105057487, LOC105057500, LOC105057554, LOC105057596, LOC105057623, LOC105057624, LOC105057629, LOC105057636, LOC105057649, LOC105057657, LOC105057667,
LOC105057678, LOC105057704, LOC105057733, LOC105057790, LOC105057803, LOC105057845, LOC105057848, LOC105057852, LOC105057854, LOC105057856, LOC105057862, LOC105057876, LOC105057905, LOC105057923, LOC105057926, LOC105057952, LOC105057980, LOC105057983, LOC105058012, LOC105058018, LOC105058025, LOC105058034, LOC105058058, LOC105058065, LOC105058068,
LOC105058089, LOC105058099, LOC105058102, LOC105058117, LOC105058118, LOC105058121, LOC105058124, LOC105058150, LOC105058161, LOC105058198, LOC105058226, LOC105058227, LOC105058229, LOC105058301, LOC105058332, LOC105058341, LOC105058345, LOC105058350, LOC105058355, LOC105058380, LOC105058402, LOC105058405, LOC105058413, LOC105058419, LOC105058443,
LOC105058448, LOC105058459, LOC105058503, LOC105058510, LOC105058530, LOC105058532, LOC105058555, LOC105058567, LOC105058577, LOC105058631, LOC105058640, LOC105058643, LOC105058649, LOC105058653, LOC105058675, LOC105058719, LOC105058740, LOC105058751, LOC105058762, LOC105058764, LOC105058769, LOC105058773, LOC105058830, LOC105058833, LOC105058843,
LOC105058847, LOC105058894, LOC105058898, LOC105058900, LOC105058920, LOC105058925, LOC105058934, LOC105058943, LOC105058969, LOC105058970, LOC105058982, LOC105058983, LOC105058987, LOC105058988, LOC105058992, LOC105058997, LOC105059022, LOC105059032, LOC105059033, LOC105059043, LOC105059045, LOC105059046, LOC105059052, LOC105059060, LOC105059070,
LOC105059076, LOC105059084, LOC105059101, LOC105059106, LOC105059113, LOC105059118, LOC105059120, LOC105059123, LOC105059128, LOC105059129, LOC105059152, LOC105059171, LOC105059200, LOC105059209, LOC105059221, LOC105059223, LOC105059255, LOC105059265, LOC105059267, LOC105059271, LOC105059288, LOC105059297, LOC105059313, LOC105059322, LOC105059326,
LOC105059343, LOC105059373, LOC105059402, LOC105059404, LOC105059408, LOC105059452, LOC105059472, LOC105059473, LOC105059481, LOC105059484, LOC105059503, LOC105059508, LOC105059529, LOC105059533, LOC105059538, LOC105059547, LOC105059603, LOC105059613, LOC105059617, LOC105059618, LOC105059619, LOC105059630, LOC105059661, LOC105059681, LOC105059684,
LOC105059692, LOC105059753, LOC105059767, LOC105059768, LOC105059771, LOC105059783, LOC105059785, LOC105059814, LOC105059840, LOC105059841, LOC105059847, LOC105059874, LOC105059887, LOC105059902, LOC105059910, LOC105059976, LOC105059985, LOC105060023, LOC105060066, LOC105060092, LOC105060111, LOC105060113, LOC105060116, LOC105060129, LOC105060153,
LOC105060154, LOC105060207, LOC105060209, LOC105060228, LOC105060231, LOC105060244, LOC105060252, LOC105060257, LOC105060268, LOC105060284, LOC105060308, LOC105060325, LOC105060334, LOC105060350, LOC105060356, LOC105060375, LOC105060393, LOC105060431, LOC105060432, LOC105060434, LOC105060435, LOC105060450, LOC105060463, LOC105060491, LOC105060514,
LOC105060526, LOC105060553, LOC105060557, LOC105060559, LOC105060562, LOC105060585, LOC105060598, LOC105060609, LOC105060621, LOC105060636, LOC105060669, LOC105060759, LOC105060775, LOC105060813, LOC105060822, LOC105060841, LOC105060859, LOC105060870, LOC105060890, LOC105060942, LOC105060961, LOC105060996, LOC105061008, LOC105061016, LOC105061034,
LOC105061037, LOC105061051, LOC105061059, LOC105061069, LOC105061074, LOC105061083, LOC105061086, LOC105061102, LOC105061106, LOC105061119, LOC105061133, LOC105061140, LOC105061163, LOC105061168, LOC105061183, LOC105061192, LOC105061238, LOC105061239, LOC105061264, LOC105061301, LOC105061322, LOC105061325, LOC105061401, LOC105061418, LOC105061425,
LOC105061429, LOC105061491, LOC105061502, LOC105061503, LOC105061504, LOC105061511, LOC105061535, LOC105061549, LOC105061551, LOC105061558, LOC105061566, LOC105061576, LOC105061580, TRNAA-UGC, TRNAG-UCC, TRNAL-AAG, TRNAM-CAU, TRNAP-CGG, TRNAS-UGA
